Organism: Mus musculus (translated from human by orthology)

Regulation collected from pathway and interaction resources:
1. Ar (Androgen receptor) regulates transcription of [this gene product] [HTRIdb; PMID 20610535]

Target: 2510002D24Rik
Identifier: Q3U595
Protein name: Synaptic plasticity regulator PANTS